Pathway: Amino sugar and nucleotide sugar metabolism - Mycolicibacter sinensis
KEGG pathway mjd00520
Organism: Mycolicibacter sinensis (Prokaryotes > Bacteria > Actinomycetota > Mycolicibacter)
Derived from the reference map by orthology, which does not show that the pathway is active here.
Class: Metabolism > Glycan biosynthesis and metabolism

UDP-MurNAc biosynthesis, Fru-6P => UDP-MurNAc (module M00995, complete in this genome)
(1) D-Fructose 6-phosphate => D-Glucosamine 6-phosphate. L-Glutamine + D-Fructose 6-phosphate <=> L-Glutamate + D-Glucosamine 6-phosphate (R00768, EC 2.6.1.16). Catalysed by glutamine---fructose-6-phosphate transaminase (isomerizing): glmS (JDM601_3251).
(2) D-Glucosamine 6-phosphate <=> alpha-D-Glucosamine 1-phosphate. alpha-D-Glucosamine 1-phosphate <=> D-Glucosamine 6-phosphate (R02060, EC 5.4.2.10). Catalysed by phosphoglucosamine mutase: glmM (JDM601_3267).
(3) alpha-D-Glucosamine 1-phosphate => N-Acetyl-alpha-D-glucosamine 1-phosphate. Acetyl-CoA + alpha-D-Glucosamine 1-phosphate <=> CoA + N-Acetyl-alpha-D-glucosamine 1-phosphate (R05332, EC 2.3.1.157). Catalysed by bifunctional UDP-N-acetylglucosamine pyrophosphorylase / glucosamine-1-phosphate N-acetyltransferase: glmU (JDM601_0981).
(4) N-Acetyl-alpha-D-glucosamine 1-phosphate => UDP-N-acetyl-alpha-D-glucosamine. UTP + N-Acetyl-alpha-D-glucosamine 1-phosphate <=> Diphosphate + UDP-N-acetyl-alpha-D-glucosamine (R00416, EC 2.7.7.23). Catalysed by bifunctional UDP-N-acetylglucosamine pyrophosphorylase / glucosamine-1-phosphate N-acetyltransferase: glmU.
(5) UDP-N-acetyl-alpha-D-glucosamine => UDP-N-acetyl-3-(1-carboxyvinyl)-D-glucosamine. Phosphoenolpyruvate + UDP-N-acetyl-alpha-D-glucosamine <=> UDP-N-acetyl-3-(1-carboxyvinyl)-D-glucosamine + Orthophosphate (R00660, EC 2.5.1.7). Catalysed by UDP-N-acetylglucosamine 1-carboxyvinyltransferase: murA (JDM601_1313).
(6) UDP-N-acetyl-3-(1-carboxyvinyl)-D-glucosamine => UDP-N-acetylmuramate. UDP-N-acetylmuramate + NAD+ <=> UDP-N-acetyl-3-(1-carboxyvinyl)-D-glucosamine + NADH + H+ (R03191, EC 1.3.1.98). Catalysed by UDP-N-acetylmuramate dehydrogenase: murB (JDM601_0471). Alternatively: UDP-N-acetylmuramate + NADP+ <=> UDP-N-acetyl-3-(1-carboxyvinyl)-D-glucosamine + NADPH + H+ (R03192, EC 1.3.1.98). Catalysed by UDP-N-acetylmuramate dehydrogenase: murB.

GDP-Man biosynthesis, Fru-6P => GDP-Man (module M01000, complete in this genome)
(1) D-Fructose 6-phosphate <=> D-Mannose 6-phosphate. D-Mannose 6-phosphate <=> D-Fructose 6-phosphate (R00772, EC 5.3.1.8). Catalysed by mannose-6-phosphate isomerase: manA (JDM601_3004).
(2) D-Mannose 6-phosphate <=> D-Mannose 1-phosphate (R01818, EC 5.4.2.8). Catalysed by phosphomannomutase: manB (JDM601_3006), pmmB (JDM601_3133).
(3) D-Mannose 1-phosphate <=> GDP-mannose. GTP + D-Mannose 1-phosphate <=> Diphosphate + GDP-mannose (R00885, EC 2.7.7.13). Catalysed by mannose-1-phosphate guanylyltransferase: manB (JDM601_3015).

UDP-Gal biosynthesis, Gal => UDP-Gal (module M00554, complete in this genome)
(1) alpha-D-Galactose => alpha-D-Galactose 1-phosphate. ATP + alpha-D-Galactose <=> ADP + alpha-D-Galactose 1-phosphate (R01092, EC 2.7.1.6). Catalysed by galactokinase: galK (JDM601_0567).
(2) alpha-D-Galactose 1-phosphate <=> UDP-alpha-D-galactose. UDP-glucose + alpha-D-Galactose 1-phosphate <=> D-Glucose 1-phosphate + UDP-alpha-D-galactose (R00955, EC 2.7.7.12). Catalysed by UDPglucose--hexose-1-phosphate uridylyltransferase: galT (JDM601_0566).

UDP-Galf biosynthesis, UDP-Glc => UDP-Galf (module M01004, complete in this genome)
(1) UDP-glucose <=> UDP-alpha-D-galactose (R00291, EC 5.1.3.2). Catalysed by UDP-glucose 4-epimerase: galE2 (JDM601_0498), galE1 (JDM601_3920).
(2) UDP-alpha-D-galactose <=> UDP-alpha-D-galactofuranose (R00505, EC 5.4.99.9). Catalysed by UDP-galactopyranose mutase: glf (JDM601_4127).

UDP-Glc biosynthesis, Glc => UDP-Glc (module M00549, partly present)
(1) alpha-D-Glucose => alpha-D-Glucose 6-phosphate. ATP + alpha-D-Glucose <=> ADP + alpha-D-Glucose 6-phosphate (R01786, EC 2.7.1.2). Catalysed by glucokinase: JDM601_0673. Alternatively: Polyphosphate + alpha-D-Glucose <=> Polyphosphate + alpha-D-Glucose 6-phosphate (R02189, EC 2.7.1.63). Catalysed by polyphosphate glucokinase: ppgK (JDM601_2443).
(2) alpha-D-Glucose 6-phosphate <=> D-Glucose 1-phosphate. Reaction R00959. No gene is listed for this step.
(3) D-Glucose 1-phosphate <=> UDP-glucose. UTP + D-Glucose 1-phosphate <=> Diphosphate + UDP-glucose (R00289, EC 2.7.7.9). Catalysed by UTP--glucose-1-phosphate uridylyltransferase: galU (JDM601_0941).

Further reactions
  N-Acetyl-D-glucosamine 6-phosphate => D-Glucosamine 6-phosphate. N-Acetyl-D-glucosamine 6-phosphate + H2O <=> D-Glucosamine 6-phosphate + Acetate (R02059, EC 3.5.1.25). Catalysed by N-acetylglucosamine-6-phosphate deacetylase: nagA (JDM601_3155).
  Chitobiose => N-Acetyl-D-glucosamine. Chitobiose + H2O <=> 2 N-Acetyl-D-glucosamine (R00022, EC 3.2.1.52). Catalysed by beta-N-acetylhexosaminidase: lpqI (JDM601_0220).
  alpha-D-Glucose 6-phosphate <=> beta-D-Fructose 6-phosphate (R02740, EC 5.3.1.9). Catalysed by glucose-6-phosphate isomerase: pgi (JDM601_0892).
  alpha-D-Glucose 6-phosphate <=> D-Fructose 6-phosphate (R13199, EC 5.3.1.9). Catalysed by glucose-6-phosphate isomerase: pgi.
  D-Glucose 1-phosphate <=> ADP-glucose. ATP + D-Glucose 1-phosphate <=> Diphosphate + ADP-glucose (R00948, EC 2.7.7.27). Catalysed by glucose-1-phosphate adenylyltransferase: glgC (JDM601_1188).
  D-Glucose 1-phosphate => dTDP-glucose. dTTP + D-Glucose 1-phosphate <=> Diphosphate + dTDP-glucose (R02328, EC 2.7.7.24). Catalysed by glucose-1-phosphate thymidylyltransferase: rmlA (JDM601_0327).
  UDP-L-arabinose <=> UDP-L-arabinofuranose (R09009, EC 5.4.99.9). Catalysed by UDP-galactopyranose mutase: glf.

Modules complete in this genome
  UDP-Gal biosynthesis, Gal => UDP-Gal (M00554)
  UDP-GlcNAc biosynthesis, prokaryotes, Fru-6P => UDP-GlcNAc (M00909)
  UDP-MurNAc biosynthesis, Fru-6P => UDP-MurNAc (M00995)
  UDP-Galf biosynthesis, UDP-Glc => UDP-Galf (M01004)
  GDP-Man biosynthesis, Fru-6P => GDP-Man (M01000)
